MapMan bin: Cell cycle organisation > DNA replication > preinitiation > origin recognition complex
Species: Setaria italica
Database: MapMan bin assignment (PLAZA 5.0)
Identifier: 13.2.1.1
Parent bin: Cell cycle organisation > DNA replication > preinitiation
Child terms with annotated genes: Cell cycle organisation > DNA replication > preinitiation > origin recognition complex > component ORC1 (1); Cell cycle organisation > DNA replication > preinitiation > origin recognition complex > component ORC2 (1); Cell cycle organisation > DNA replication > preinitiation > origin recognition complex > component ORC3 (2); Cell cycle organisation > DNA replication > preinitiation > origin recognition complex > component ORC4 (1); Cell cycle organisation > DNA replication > preinitiation > origin recognition complex > component ORC5 (1); Cell cycle organisation > DNA replication > preinitiation > origin recognition complex > component ORC6 (1)

Cell cycle organisation > DNA replication > preinitiation > origin recognition complex > component ORC1 (1):
- Seita.4G045900

Cell cycle organisation > DNA replication > preinitiation > origin recognition complex > component ORC2 (1):
Seita.9G515000

Cell cycle organisation > DNA replication > preinitiation > origin recognition complex > component ORC3 (2):
Seita.3G392300, Seita.9G256600

Cell cycle organisation > DNA replication > preinitiation > origin recognition complex > component ORC4 (1):
- Seita.5G273300

Cell cycle organisation > DNA replication > preinitiation > origin recognition complex > component ORC5 (1):
- Seita.9G084200

Cell cycle organisation > DNA replication > preinitiation > origin recognition complex > component ORC6 (1):
- Seita.2G400500
